# Fatty acid biosynthesis - Candidatus Bathyarchaeota archaeon BA2
KEGG pathway barb00061
Organism: Candidatus Bathyarchaeota archaeon BA2 (Prokaryotes > Archaea > Bathyarchaeota > unclassified Bathyarchaeota)
Derived from the reference map by orthology, which does not show that the pathway is active here.
Only part of this genome's gene assignments is listed here.
Class: Metabolism > Lipid metabolism

Reactions
- Hexadecanoic acid => Palmitoyl-CoA. ATP + Hexadecanoic acid + CoA <=> AMP + Palmitoyl-CoA + Diphosphate (R01280, EC 6.2.1.3). Catalysed by long-chain-fatty-acid---CoA ligase: acsA_2 (AOA66_0486).
- Long-chain fatty acid => Long-chain acyl-CoA. ATP + Long-chain fatty acid + CoA <=> AMP + Diphosphate + Long-chain acyl-CoA (R00390, EC 6.2.1.3). Catalysed by long-chain-fatty-acid---CoA ligase: acsA_2.

Modules complete in this genome
- beta-Oxidation, acyl-CoA synthesis (M00086)
